Threonine and Lysine Metabolism in Xanthomonas campestris pv campestris str ATCC 33913
Subsystem of EMBL GEMs Xanthomonas campestris pv campestris str ATCC 33913, a genome-scale metabolic model of Xanthomonas campestris pv campestris str ATCC 33913. It holds 12 reactions and 17 genes.
The model file names no subsystems; reactions are grouped by the subsystem or pathway that their identifiers have in BiGG, VMH, KEGG or MetaCyc, so a group may be only a fragment of its pathway.

- L-Aspartate + ATP <=> 4-Phospho-L-aspartate + ADP in the cytosol. Aspartate kinase (EC 2.7.2.4), encoded by NP_637165.1 or NP_638089.1 or NP_638203.2.
- L-Aspartate 4-semialdehyde + NADP+ + Phosphate <=> 4-Phospho-L-aspartate + H+ + NADPH in the cytosol. Aspartate-semialdehyde dehydrogenase (EC 1.2.1.11), encoded by NP_637897.1.
- L-Allo-threonine + NADP+ <=> L-2-Amino-3-oxobutanoate + H+ + NADPH in the cytosol. L-allo-threonine dehydrogenase (EC 1.1.1.381), encoded by NP_635707.1 or NP_639204.1.
- L-Homoserine + NADP+ <=> L-Aspartate 4-semialdehyde + H+ + NADPH in the cytosol. Homoserine dehydrogenase (NADPH) (EC 1.1.1.3), encoded by NP_637165.1 or NP_638203.2.
- L-Aspartate 4-semialdehyde + Pyruvate => 2,3-Dihydrodipicolinate + H+ + 2 H2O in the cytosol. Dihydrodipicolinate synthase, encoded by NP_637108.1 or NP_637765.1.
- 2,3-Dihydrodipicolinate + H+ + NADPH => NADP+ + 2,3,4,5-Tetrahydrodipicolinate in the cytosol. Dihydrodipicolinate reductase (NADPH) (EC 1.3.1.26), encoded by NP_637205.1.
- H2O + Succinyl-CoA + 2,3,4,5-Tetrahydrodipicolinate => CoA + N-Succinyl-2-L-amino-6-oxoheptanedioate in the cytosol. Tetrahydrodipicolinate succinylase (EC 2.3.1.117), encoded by NP_636007.1 or NP_636758.2.
- 2-Oxoglutarate + N-Succinyl-LL-2,6-diaminoheptanedioate <=> L-Glutamate + N-Succinyl-2-L-amino-6-oxoheptanedioate in the cytosol. Succinyldiaminopimelate transaminase (EC 2.6.1.17), encoded by NP_638628.1 or NP_638732.1.
- H2O + N-Succinyl-LL-2,6-diaminoheptanedioate => LL-2,6-Diaminoheptanedioate + Succinate in the cytosol. Succinyl-diaminopimelate desuccinylase (EC 3.5.1.18), encoded by NP_636761.1.
- LL-2,6-Diaminoheptanedioate <=> Meso-2,6-Diaminoheptanedioate in the cytosol. Diaminopimelate epimerase (EC 5.1.1.7), encoded by NP_638845.1.
- Meso-2,6-Diaminoheptanedioate + H+ => CO2 + L-Lysine in the cytosol. Diaminopimelate decarboxylase (EC 4.1.1.20), encoded by NP_638089.1 or NP_638402.1.
- H2O + O-Phospho-L-homoserine => Phosphate + L-Threonine in the cytosol. Threonine synthase (EC 4.2.3.1), encoded by NP_637168.2.

Genes: NP_637897.1, NP_637165.1, NP_638089.1, NP_638203.2, NP_635707.1, NP_639204.1, NP_638402.1, NP_638845.1, NP_637205.1, NP_637108.1, NP_637765.1, NP_636761.1, NP_638628.1, NP_638732.1, NP_636007.1, NP_636758.2, NP_637168.2